Propanoate degradation in Kitasatospora setae KM-6054

Class: Organic acid metabolism. Proteins placed by automatic annotation (unreviewed entries).

Member: aconitate hydratase (EC 4.2.1.3). Genes: acnA (KSE_26430, E4NB74)
  citrate = D-threo-isocitrate [RHEA:10336]
Member: 3-isopropylmalate dehydratase (EC 4.2.1.33). Genes: leuC (KSE_51400, E4NHD9)
  (2R,3S)-3-isopropylmalate = (2S)-2-isopropylmalate [RHEA:32287]
